Organism: Empedobacter falsenii. Proteins placed by automatic annotation (unreviewed entries).

Sub-pathway: AMP from IMP
Step 1 of 2: adenylosuccinate synthase (EC 6.3.4.4). Genes: purA (FH779_04995, A0A427BSC9)
  IMP + L-aspartate + GTP = N(6)-(1,2-dicarboxyethyl)-AMP + GDP + phosphate + 2 H(+) [RHEA:15753]
Step 2 of 2: adenylosuccinate lyase (EC 4.3.2.2). Genes: FH779_04985 (A0A7H9DQU5)
  (2S)-2-[5-amino-1-(5-phospho-beta-D-ribosyl)imidazole-4-carboxamido]succinate = 5-amino-1-(5-phospho-beta-D-ribosyl)imidazole-4-carboxamide + fumarate [RHEA:23920]
  N(6)-(1,2-dicarboxyethyl)-AMP = fumarate + AMP [RHEA:16853]

Pathway: AMP biosynthesis via de novo pathway (purine metabolism) in Empedobacter falsenii.
